Organism: Lachnoclostridium phytofermentans ISDg. Proteins placed by automatic annotation (unreviewed entries).

Sub-pathway: FAD from FMN
Step 1 of 1: FAD synthase (EC 2.7.7.2); riboflavin kinase (EC 2.7.1.26). Genes: Cphy_2770 (A9KNW0)
  FMN + ATP + H(+) = FAD + diphosphate [RHEA:17237]
  riboflavin + ATP = FMN + ADP + H(+) [RHEA:14357]

Pathway: FAD biosynthesis (cofactor biosynthesis) in Lachnoclostridium phytofermentans ISDg.
